UDP-N-acetyl-alpha-D-glucosamine biosynthesis in Pseudomonas flexibilis

Class: Nucleotide-sugar biosynthesis. Proteins placed by automatic annotation (unreviewed entries).

Sub-pathway: UDP-N-acetyl-alpha-D-glucosamine from N-acetyl-alpha-D-glucosamine 1-phosphate
Step 1 of 1: UDP-N-acetylglucosamine diphosphorylase (EC 2.7.7.23); glucosamine-1-phosphate N-acetyltransferase (EC 2.3.1.157). Genes: glmU (PT85_14555, A0A0B3BST4)
  N-acetyl-alpha-D-glucosamine 1-phosphate + UTP + H(+) = UDP-N-acetyl-alpha-D-glucosamine + diphosphate [RHEA:13509]
  alpha-D-glucosamine 1-phosphate + acetyl-CoA = N-acetyl-alpha-D-glucosamine 1-phosphate + CoA + H(+) [RHEA:13725]
